1-deoxy-D-xylulose 5-phosphate biosynthesis in Cribrihabitans marinus

Class: Metabolic intermediate biosynthesis. Proteins placed by automatic annotation (unreviewed entries).

Sub-pathway: 1-deoxy-D-xylulose 5-phosphate from D-glyceraldehyde 3-phosphate and pyruvate
Step 1 of 1: 1-deoxy-D-xylulose-5-phosphate synthase (EC 2.2.1.7). Genes: dxs (SAMN05444007_111118, A0A1H7DGJ4)
  D-glyceraldehyde 3-phosphate + pyruvate + H(+) = 1-deoxy-D-xylulose 5-phosphate + CO2 [RHEA:12605]
